Organism: Danio rerio

Inferred computationally, by protein orthology, from the curated human pathway; names of forms and residue numbers follow that pathway's proteins.

Steps (the source gives no order):

1. IL15 binds IL15RA
IL15RA [plasma membrane] + IL15 [extracellular region] → IL15:IL15RA [plasma membrane]
Where:
  IL15:IL15RA = complex of IL15RA, IL15
PMID: 7641685, 12433361, 8530383, 15039446, 8026467

2. GRB2 binds SOS
IL15:IL15RA:p-Y-IL2RB:p-Y-JAK1:p-Y-IL2RG:p-Y-JAK3:p-Y-SHC1:GRB2 [plasma membrane] + SOS1, SOS2 [cytosol] → IL15:IL15RA:p-Y-IL2RB:p-Y-JAK1:p-Y-IL2RG:p-Y-JAK3:p-Y-SHC1:GRB2:SOS [plasma membrane]
Where:
  IL15:IL15RA:p-Y-IL2RB:p-Y-JAK1:p-Y-IL2RG:p-Y-JAK3:p-Y-SHC1:GRB2 = complex of Homologues of GRB2-1, IL15:IL15RA:p-Y-IL2RB:p-Y-JAK1:p-Y-IL2RG:p-Y-JAK3:p-Y-SHC1
  Homologues of GRB2-1 = any of grb2a, grb2b
  IL15:IL15RA:p-Y-IL2RB:p-Y-JAK1:p-Y-IL2RG:p-Y-JAK3:p-Y-SHC1 = complex of IL15:IL15RA:p-Y-IL2RB:p-Y-JAK1:p-Y-IL2RG:p-Y-JAK3, Ghost homologue of p-Y-SHC1
  IL15:IL15RA:p-Y-IL2RB:p-Y-JAK1:p-Y-IL2RG:p-Y-JAK3 = complex of phospho-il2rga, p-Y-JAK3 (jak3), IL15:IL15RA, Ghost homologue of p-Y-IL2RB, p-Y-JAK1 (jak1)
  phospho-il2rga: with O4'-phospho-L-tyrosine
  p-Y-JAK3 (jak3): with O4'-phospho-L-tyrosine
  p-Y-JAK1 (jak1): with O4'-phospho-L-tyrosine
  SOS1, SOS2 = any of SOS1, SOS2
  IL15:IL15RA:p-Y-IL2RB:p-Y-JAK1:p-Y-IL2RG:p-Y-JAK3:p-Y-SHC1:GRB2:SOS = complex of 2 IL15:IL15RA:p-Y-IL2RB:p-Y-JAK1:p-Y-IL2RG:p-Y-JAK3:p-Y-SHC1:GRB2, SOS1, SOS2
PMID: 8119884, 9126349, 24737791, 16212621

3. JAK3 is phosphorylated after IL15 stimulation
IL15RA:IL15:IL2RB:JAK1:IL2RG:JAK3 [plasma membrane] + 2 ATP [cytosol] → IL15:IL15RA:IL2RB:p-Y-JAK1:IL2RG:p-JAK3 [plasma membrane] + 2 ADP [cytosol]
Enzyme or catalyst: IL15RA:IL15:IL2RB:JAK1:IL2RG:JAK3 [plasma membrane], transmembrane receptor protein tyrosine kinase activity (EC 2.7.10.1)
Where:
  IL15RA:IL15:IL2RB:JAK1:IL2RG:JAK3 = complex of IL2RB:JAK1, IL15:IL15RA, IL2RG:JAK3
  IL2RB:JAK1 = complex of JAK1, Ghost homologue of IL2RB
  IL2RG:JAK3 = complex of il2rga, JAK3
  IL15:IL15RA:IL2RB:p-Y-JAK1:IL2RG:p-JAK3 = complex of IL2RB:p-JAK1, IL2RG:p-JAK3, IL15:IL15RA
  IL2RB:p-JAK1 = complex of Ghost homologue of IL2RB, p-JAK1 (jak1)
  p-JAK1 (jak1): with phosphorylated residue
  IL2RG:p-JAK3 = complex of il2rga, p-JAK3 (jak3)
  p-JAK3 (jak3): with phosphorylated residue
PMID: 7568001, 28066259

4. Internalization IL15-IL15Ralpha
IL15RA:IL15:IL2RB:JAK1:IL2RG:JAK3 [plasma membrane] → IL15RA:IL15:IL2RB:JAK1:IL2RG:JAK3 [endosome]
PMID: 26972013, 12433361

Participating genes (9): grb2a, grb2b, il15, il15ra, il2rga, jak1, jak3, sos1, sos2

Pathway: Interleukin-15 signaling
Reactome R-DRE-8983432; GO: interleukin-15-mediated signaling pathway (GO:0035723)

Parent pathway: Interleukin-2 family signaling

PMID: 7568001, 12433361, 28250461, 18796634, 24737791, 10849428